A KEGG organism pathway
Organism: Kluyvera intermedia (Prokaryotes > Bacteria > Enterobacteria > Kluyvera)
Projected from a reference pathway through KEGG orthologs, so not all of it need apply to this organism.

[Reaction sequence 1]
1) Phosphoenolpyruvate + D-Erythrose 4-phosphate => 2-Dehydro-3-deoxy-D-arabino-heptonate 7-phosphate. Phosphoenolpyruvate + D-Erythrose 4-phosphate + H2O <=> 2-Dehydro-3-deoxy-D-arabino-heptonate 7-phosphate + Orthophosphate (R01826, EC 2.5.1.54). Catalysed by 3-deoxy-7-phosphoheptulonate synthase: aroG_1 (NCTC12125_01144), aroG_2 (NCTC12125_02236), aroF (NCTC12125_00108).
2) 2-Dehydro-3-deoxy-D-arabino-heptonate 7-phosphate => 3-Dehydroquinate. 2-Dehydro-3-deoxy-D-arabino-heptonate 7-phosphate <=> 3-Dehydroquinate + Orthophosphate (R03083, EC 4.2.3.4). Catalysed by 3-dehydroquinate synthase: aroB (NCTC12125_04262).
3) 3-Dehydroquinate <=> 3-Dehydroshikimate. 3-Dehydroquinate <=> 3-Dehydroshikimate + H2O (R03084, EC 4.2.1.10). Catalysed by 3-dehydroquinate dehydratase II: aroQ (NCTC12125_04377).
4) 3-Dehydroshikimate <=> Shikimate. Shikimate + NADP+ <=> 3-Dehydroshikimate + NADPH + H+ (R02413, EC 1.1.1.25). Catalysed by shikimate dehydrogenase: aroE_2 (NCTC12125_04352).
5) Shikimate => Shikimate 3-phosphate. ATP + Shikimate <=> ADP + Shikimate 3-phosphate (R02412, EC 2.7.1.71). Catalysed by shikimate kinase: aroL (NCTC12125_02664), aroK (NCTC12125_04261).
6) Shikimate 3-phosphate <=> 5-O-(1-Carboxyvinyl)-3-phosphoshikimate. Phosphoenolpyruvate + Shikimate 3-phosphate <=> Orthophosphate + 5-O-(1-Carboxyvinyl)-3-phosphoshikimate (R03460, EC 2.5.1.19). Catalysed by 3-phosphoshikimate 1-carboxyvinyltransferase: aroA (NCTC12125_02048).
7) 5-O-(1-Carboxyvinyl)-3-phosphoshikimate => Chorismate. 5-O-(1-Carboxyvinyl)-3-phosphoshikimate <=> Chorismate + Orthophosphate (R01714, EC 4.2.3.5). Catalysed by chorismate synthase: aroC (NCTC12125_00340).

[Reaction sequence 2]
1) Chorismate => Anthranilate. Chorismate + Ammonia <=> Anthranilate + Pyruvate + H2O (R00985, EC 4.1.3.27). Catalysed by anthranilate synthase component I: trpE (NCTC12125_01628); anthranilate synthase/phosphoribosyltransferase: trpD (NCTC12125_01629). Alternatively: Chorismate + L-Glutamine <=> Anthranilate + Pyruvate + L-Glutamate (R00986, EC 4.1.3.27). Catalysed by anthranilate synthase component I: trpE; anthranilate synthase/phosphoribosyltransferase: trpD.
2) Anthranilate <=> N-(5-Phospho-D-ribosyl)anthranilate. N-(5-Phospho-D-ribosyl)anthranilate + Diphosphate <=> Anthranilate + 5-Phospho-alpha-D-ribose 1-diphosphate (R01073, EC 2.4.2.18). Catalysed by anthranilate synthase/phosphoribosyltransferase: trpD.
3) N-(5-Phospho-D-ribosyl)anthranilate <=> 1-(2-Carboxyphenylamino)-1-deoxy-D-ribulose 5-phosphate (R03509, EC 5.3.1.24). Catalysed by indole-3-glycerol phosphate synthase / phosphoribosylanthranilate isomerase: trpC (NCTC12125_01630).
4) 1-(2-Carboxyphenylamino)-1-deoxy-D-ribulose 5-phosphate <=> Indoleglycerol phosphate. 1-(2-Carboxyphenylamino)-1-deoxy-D-ribulose 5-phosphate <=> Indoleglycerol phosphate + CO2 + H2O (R03508, EC 4.1.1.48). Catalysed by indole-3-glycerol phosphate synthase / phosphoribosylanthranilate isomerase: trpC.
5) Indoleglycerol phosphate <=> L-Tryptophan. L-Serine + Indoleglycerol phosphate <=> L-Tryptophan + D-Glyceraldehyde 3-phosphate + H2O (R02722, EC 4.2.1.20). Catalysed by tryptophan synthase alpha chain: trpA (NCTC12125_01632); tryptophan synthase beta chain: trpB (NCTC12125_01631).

[Reaction sequence 3]
1) Chorismate <=> Prephenate (R01715, EC 5.4.99.5). Catalysed by chorismate mutase / prephenate dehydratase: pheA (NCTC12125_00111); chorismate mutase / prephenate dehydrogenase: tyrA (NCTC12125_00109).
2) Prephenate => Phenylpyruvate. Prephenate <=> Phenylpyruvate + H2O + CO2 (R01373, EC 4.2.1.51). Catalysed by chorismate mutase / prephenate dehydratase: pheA.
3) Phenylpyruvate <=> L-Phenylalanine. L-Phenylalanine + 2-Oxoglutarate <=> Phenylpyruvate + L-Glutamate (R00694, EC 2.6.1.1, 2.6.1.57, 2.6.1.9). Catalysed by aspartate aminotransferase: aspC (NCTC12125_02027); histidinol-phosphate aminotransferase: hisC (NCTC12125_00647); aromatic-amino-acid transaminase: tyrB (NCTC12125_03433).

[Reaction sequence 4]
1) Chorismate <=> Prephenate. Reaction R01715 (pheA, tyrA), as in step 1 of reaction sequence 3.
2) Prephenate <=> 3-(4-Hydroxyphenyl)pyruvate. Prephenate + NAD+ <=> 3-(4-Hydroxyphenyl)pyruvate + CO2 + NADH + H+ (R01728, EC 1.3.1.12). Catalysed by chorismate mutase / prephenate dehydrogenase: tyrA.
3) 3-(4-Hydroxyphenyl)pyruvate <=> L-Tyrosine. L-Tyrosine + 2-Oxoglutarate <=> 3-(4-Hydroxyphenyl)pyruvate + L-Glutamate (R00734, EC 2.6.1.1, 2.6.1.57, 2.6.1.9). Catalysed by aspartate aminotransferase: aspC; histidinol-phosphate aminotransferase: hisC; aromatic-amino-acid transaminase: tyrB.

[Further reactions]
  Prephenate => L-Arogenate. Oxaloacetate + L-Arogenate <=> L-Aspartate + Prephenate (R01731, EC 2.6.1.57). Catalysed by aromatic-amino-acid transaminase: tyrB.
  L-Arogenate => L-Phenylalanine. L-Arogenate <=> L-Phenylalanine + H2O + CO2 (R00691, EC 4.2.1.51). Catalysed by chorismate mutase / prephenate dehydratase: pheA.
  3-Dehydroshikimate => 3,4-Dihydroxybenzoate. 3-Dehydroshikimate <=> 3,4-Dihydroxybenzoate + H2O (R01627, EC 4.2.1.118). Catalysed by 3-dehydroshikimate dehydratase: hpd (NCTC12125_01190).
  Shikimate <=> 3-Dehydroshikimate. Shikimate + PQQ <=> 3-Dehydroshikimate + PQQH2 (R02415, EC 1.1.5.8). Catalysed by quinate dehydrogenase (quinone): quiA_2 (NCTC12125_01231).
  Indoleglycerol phosphate <=> Indole. Indoleglycerol phosphate <=> Indole + D-Glyceraldehyde 3-phosphate (R02340, EC 4.2.1.20). Catalysed by tryptophan synthase alpha chain: trpA; tryptophan synthase beta chain: trpB.
  Indole => L-Tryptophan. L-Serine + Indole <=> L-Tryptophan + H2O (R00674, EC 4.2.1.20). Catalysed by tryptophan synthase alpha chain: trpA; tryptophan synthase beta chain: trpB.
  Quinate <=> 3-Dehydroquinate. Quinate + PQQ <=> PQQH2 + 3-Dehydroquinate (R01873, EC 1.1.5.8). Catalysed by quinate dehydrogenase (quinone): quiA_2.

The pathway described above: Phenylalanine, tyrosine and tryptophan biosynthesis - Kluyvera intermedia
KEGG pathway kie00400
Class: Metabolism > Amino acid metabolism

[Modules complete in this genome]
  Shikimate pathway, phosphoenolpyruvate + erythrose-4P => chorismate (M00022)
  Tryptophan biosynthesis, chorismate => tryptophan (M00023)
  Phenylalanine biosynthesis, chorismate => phenylpyruvate => phenylalanine (M00024)
  Tyrosine biosynthesis, chorismate => HPP => tyrosine (M00025)
